A KEGG organism pathway
Organism: Cobetia sp. AM6 (Prokaryotes > Bacteria > other Gammaproteobacteria > Cobetia)
Projected from a reference pathway through KEGG orthologs, so not all of it need apply to this organism.

## Genes
* CLAM6_26610: channel protein TolC [K12340]
* secD (CLAM6_29350): protein translocase subunit SecD [K03072]
* secF (CLAM6_29360): protein translocase subunit SecF [K03074]
* secE (CLAM6_33660): protein translocase subunit SecE [K03073]
* CLAM6_01710: hypothetical protein [K03075]
* secY (CLAM6_33330): protein translocase subunit SecY [K03076]
* CLAM6_29340: preprotein translocase subunit YajC [K03210]
* yidC (CLAM6_35000): membrane protein insertase YidC [K03217]
* secA (CLAM6_07390): protein translocase subunit SecA [K03070; EC 7.4.2.8]
* CLAM6_31960: hypothetical protein [K03110]
* secB (CLAM6_00350): protein-export protein SecB [K03071]
* ffh (CLAM6_32240): signal recognition particle protein [K03106; EC 3.6.5.4]
* tatE (CLAM6_31270): Sec-independent protein translocase protein TatA [K03116]
* tatB (CLAM6_31280): sec-independent protein translocase protein TatB [K03117]
* tatC (CLAM6_31290): Sec-independent protein translocase protein TatC [K03118]

The pathway described above: Bacterial secretion system - Cobetia sp. AM6
KEGG pathway cobe03070
Class: Environmental Information Processing > Membrane transport
